# Basal transcription factors - Gallus gallus (chicken)
KEGG pathway gga03022
Organism: Gallus gallus (chicken) (Eukaryotes > Animals > Birds > Galliformes)
Projected from a reference pathway through KEGG orthologs, so not all of it need apply to this organism.
Class: Genetic Information Processing > Transcription

Genes:
  GTF2A1 (423389): transcription initiation factor IIA subunit 1 [K03122]
  GTF2A1L (100534591): TFIIA-alpha and beta-like factor [K03122]
  GTF2A2 (770910): transcription initiation factor IIA subunit 2 [K03123]
  GTF2B (424518): transcription initiation factor IIB isoform X3 [K03124]
  TBP (395995): TATA-box-binding protein [K03120]
  TBPL2 (776269): TATA box-binding protein-like protein 2 [K03120]
  TBPL1 (395517): TATA box-binding protein-like protein 1 [K03120]
  TAF2 (428389): transcription initiation factor TFIID subunit 2 [K03128]
  TAF7 (422192): transcription initiation factor TFIID subunit 7-like [K03132]
  TAF8 (419929): transcription initiation factor TFIID subunit 8 [K14649]
  TAF3 (419107): transcription initiation factor TFIID subunit 3 [K14650]
  TAF10 (107052460): transcription initiation factor TFIID subunit 10 [K03134]
  TAF5 (423872): transcription initiation factor TFIID subunit 5 [K03130]
  TAF5L (421538): TAF5-like RNA polymerase II p300/CBP-associated factor-associated factor 65 kDa subunit 5L [K03130]
  415780: transcription initiation factor TFIID subunit 4 isoform X2 [K03129]
  TAF4B (421086): transcription initiation factor TFIID subunit 4B isoform X3 [K03129]
  TAF4 (419223): transcription initiation factor TFIID subunit 4 [K03129]
  TAF12 (419585): transcription initiation factor TFIID subunit 12 [K03126]
  TAF6L (100857185): LOW QUALITY PROTEIN: TAF6-like RNA polymerase II p300/CBP-associated factor-associated factor 65 kDa subunit 6L [K03131]
  TAF6 (107050330): LOW QUALITY PROTEIN: transcription initiation factor TFIID subunit 6 [K03131]
  TAF9 (422152): transcription initiation factor TFIID subunit 9B [K14535]
  TAF11 (419899): transcription initiation factor TFIID subunit 11 [K03135]
  TAF13 (418365): transcription initiation factor TFIID subunit 13 [K03127]
  TAF15 (417522): TATA-binding protein-associated factor 2N isoform X2 [K14651]
  GTF2E1 (418328): LOW QUALITY PROTEIN: general transcription factor IIE subunit 1 [K03136]
  GTF2E1L (428778): general transcription factor IIE subunit 1-like [K03136]
  GTF2E2 (771227): transcription initiation factor IIE subunit beta [K03137]
  GTF2F2 (418843): general transcription factor IIF subunit 2 [K03139; EC 5.6.2.-]
  GTF2H1 (423081): general transcription factor IIH subunit 1 [K03141]
  GTF2H2 (100858972): general transcription factor IIH subunit 2 isoform X1 [K03142]
  GTF2H3 (771837): general transcription factor IIH subunit 3 [K03143]
  ERCC3 (424226): general transcription and DNA repair factor IIH helicase subunit XPB [K10843; EC 5.6.2.4]
  GTF2H5 (769754): general transcription factor IIH subunit 5 [K10845]
  CDK7 (771294): cyclin-dependent kinase 7 [K02202; EC 2.7.11.22, 2.7.11.23]
  MNAT1 (423521): CDK-activating kinase assembly factor MAT1 [K10842]
  CCNH (427328): cyclin-H [K06634]
  GTF2I (417486): general transcription factor II-I isoform X1 [K03121]
